EMBL GEMs Shewanella loihica PV 4: Fatty Acid Degradation
Organism: Shewanella loihica PV 4
3 reactions and 5 genes.
The model file names no subsystems; reactions are grouped by the subsystem or pathway that their identifiers have in BiGG, VMH, KEGG or MetaCyc, so a group may be only a fragment of its pathway.

1. Acyl-CoA dehydrogenase (butanoyl-CoA), EC 1.3.99.2
   Crotonoyl-CoA + H+ + NADH => Butanoyl-CoA + NAD+  (cytosol)
   Genes: WP_011865468.1 or WP_011866472.1

2. Acyl-CoA dehydrogenase (hexanoyl-CoA), EC 1.3.1.44
   H+ + Trans-Hex-2-enoyl-CoA + NADH => Hexanoyl-CoA (n-C6:0CoA) + NAD+  (cytosol)
   Genes: WP_011865468.1 or WP_011865906.1 or WP_011866472.1

3. Fatty acid  CoA ligase  tetradecanoate
   ATP + CoA + Tetradecanoate (n-C14:0) => AMP + Diphosphate + Tetradecanoyl-CoA (n-C14:0CoA)  (cytosol)
   Genes: WP_011865514.1 or WP_011866390.1

Genes: WP_011865468.1, WP_011866472.1, WP_011865906.1, WP_011865514.1, WP_011866390.1